fwgem Scytosiphon promiscuus MALE: L-tryptophan biosynthesis
Organism: Scytosiphon promiscuus
5 reactions and 7 genes.

1. Chorismate pyruvate-lyase (amino-accepting)
   chorismate + L-glutamine => H+ + anthranilate + L-glutamate + pyruvate  (cytosol)
   Genes: S_promiscuus_M_contig22_6348_1

2. N-(5-Phospho-D-ribosyl)anthranilate:pyrophosphate
   diphosphate + N-(5-phosphoribosyl)-anthranilate <=> anthranilate + 5-phospho-α-D-ribose 1-diphosphate  (cytosol)
   Genes: S_promiscuus_M_contig2_4783_1

3. N-(5-Phospho-beta-D-ribosyl)anthranilate ketol-isomerase
   N-(5-phosphoribosyl)-anthranilate => 1-(2-carboxyphenylamino)-1-deoxy-D-ribulose 5-phosphate  (cytosol)
   Genes: S_promiscuus_M_contig22_6348_1

4. 1-(2-Carboxyphenylamino)-1-deoxy-D-ribulose-5-phosphate
   H+ + 1-(2-carboxyphenylamino)-1-deoxy-D-ribulose 5-phosphate => (1S,2R)-1-C-(indol-3-yl)glycerol 3-phosphate + CO2 + H2O  (cytosol)
   Genes: (S_promiscuus_M_contig22_6348_1) or (S_promiscuus_M_contig13_2277_1) or (S_promiscuus_M_contig27_7972_1)

5. (1S,2R)-1-C-(indol-3-yl)glycerol 3-phosphate
   (1S,2R)-1-C-(indol-3-yl)glycerol 3-phosphate <=> indole + D-glyceraldehyde 3-phosphate  (cytosol)
   Genes: (S_promiscuus_M_contig46_13885_1 and S_promiscuus_M_contig1_671_1) or (S_promiscuus_M_contig22_6348_1) or (S_promiscuus_M_contig1_671_1) or (S_promiscuus_M_contig46_13881_1)

Genes: S_promiscuus_M_contig22_6348_1, S_promiscuus_M_contig13_2277_1, S_promiscuus_M_contig27_7972_1, S_promiscuus_M_contig2_4783_1, S_promiscuus_M_contig46_13885_1, S_promiscuus_M_contig1_671_1, S_promiscuus_M_contig46_13881_1